Sulfur relay system - Arcobacter nitrofigilis
KEGG pathway ant04122
Organism: Arcobacter nitrofigilis (Prokaryotes > Bacteria > Campylobacterota > Arcobacter)
Derived from the reference map by orthology, which does not show that the pathway is active here.
Class: Genetic Information Processing > Folding, sorting and degradation

[Interactions and regulation (reference wiring, genes placed by orthology)]
  Arnit_2634 [moaD] binds Arnit_1480 [moeB]/Arnit_2461 [moeZR].
  Arnit_2634 [moaD] activates Arnit_2633 [MOCS2B].
  Arnit_0875 [iscS]/Arnit_0960 [iscS] activates Arnit_1480 [moeB]/Arnit_2461 [moeZR].
  Arnit_0875 [iscS]/Arnit_0960 [iscS] activates Arnit_1598 [thiI].

[Genes]
  Arnit_0875: cysteine desulfurase, NifS family [K04487; EC 2.8.1.7]
  Arnit_0960: cysteine sulfinate desulfinase/cysteine desulfurase [K04487; EC 2.8.1.7]
  Arnit_0747: tRNA(5-methylaminomethyl-2-thiouridylate)-methyl transferase [K00566; EC 2.8.1.13]
  Arnit_0748: tRNA(5-methylaminomethyl-2-thiouridylate)-methyl transferase [K00566; EC 2.8.1.13]
  Arnit_2633: molybdopterin biosynthesis MoaE protein [K03635; EC 2.8.1.12]
  Arnit_0594: molybdenum cofactor biosynthesis protein A [K03639; EC 4.1.99.22]
  Arnit_2634: thiamineS protein [K03636]
  Arnit_1480: UBA/THIF-type NAD/FAD binding protein [K21029; EC 2.7.7.80]
  Arnit_2461: Rhodanese domain protein [K21147; EC 2.7.7.80, 2.7.7.-, 2.8.1.11, 2.8.1.-]
  Arnit_3044: molybdenum cofactor biosynthesis protein C [K03637; EC 4.6.1.17]
  Arnit_1556: molybdenum cofactor synthesis domain protein [K03831; EC 2.7.7.75]
  Arnit_1598: thiamine biosynthesis/tRNA modification protein ThiI [K03151; EC 2.8.1.4]
  Arnit_2814: thiamine biosynthesis protein ThiS [K03154]
